Glutathione metabolism in Paraburkholderia megapolitana

Class: Sulfur metabolism. Proteins placed by automatic annotation (unreviewed entries).

Member: glutathione gamma-glutamate hydrolase (EC 3.4.19.13); gamma-glutamyltransferase (EC 2.3.2.2). Genes: SAMN05192543_10617 (A0A1I3PPA5)
  glutathione + H2O = L-cysteinylglycine + L-glutamate [RHEA:28807]
  an N-terminal (5-L-glutamyl)-[peptide] + an alpha-amino acid = 5-L-glutamyl amino acid + an N-terminal L-alpha-aminoacyl-[peptide] [RHEA:23904]
  an S-substituted glutathione + H2O = an S-substituted L-cysteinylglycine + L-glutamate [RHEA:59468]
